L-lysine degradation via saccharopine pathway in Fusarium ambrosium

Class: Amino-acid degradation. Proteins placed by automatic annotation (unreviewed entries).

Other members. Genes: CDV31_007779 (A0A428U4J7), CDV31_003921 (A0A428USF4)
